Organism: Sphingomonas paeninsulae. Proteins placed by automatic annotation (unreviewed entries).

Member: diacylglycerol O-acyltransferase (EC 2.3.1.20). Genes: D3Y57_03395 (A0A494TDG0)
  an acyl-CoA + a 1,2-diacyl-sn-glycerol = a triacyl-sn-glycerol + CoA [RHEA:10868]

Pathway: triacylglycerol biosynthesis (glycerolipid metabolism) in Sphingomonas paeninsulae.
